Pathway: Vancomycin resistance - Alcaligenes ammonioxydans
KEGG pathway aamm01502
Organism: Alcaligenes ammonioxydans (Prokaryotes > Bacteria > Betaproteobacteria > Alcaligenes)
The steps and any description are KEGG's general ones. This genome's genes are matched to them by orthology.
Class: Human Diseases > Drug resistance: antimicrobial

Genes
FE795_03690: D-alanine--D-alanine ligase [K01921; EC 6.3.2.4]
alr (FE795_05430): alanine racemase [K01775; EC 5.1.1.1]
FE795_03665: phospho-N-acetylmuramoyl-pentapeptide-transferase [K01000; EC 2.7.8.13]
murG (FE795_03680): undecaprenyldiphospho-muramoylpentapeptide beta-N-acetylglucosaminyltransferase [K02563; EC 2.4.1.227]
